Pathway: Sulfur metabolism - Paracidovorax citrulli
KEGG pathway aav00920
Organism: Paracidovorax citrulli (Prokaryotes > Bacteria > Betaproteobacteria > Paracidovorax)
The steps and any description are KEGG's general ones. This genome's genes are matched to them by orthology.
Class: Metabolism > Energy metabolism

## Assimilatory sulfate reduction, sulfate => H2S (module M00176, complete in this genome)
1. Sulfate <=> Adenylyl sulfate. ATP + Sulfate <=> Diphosphate + Adenylyl sulfate (R00529, EC 2.7.7.4). Catalysed by sulfate adenylyltransferase subunit 1: Aave_3056; sulfate adenylyltransferase subunit 2: Aave_3055.
2. Adenylyl sulfate => 3'-Phosphoadenylyl sulfate. ATP + Adenylyl sulfate <=> ADP + 3'-Phosphoadenylyl sulfate (R00509, EC 2.7.1.25). Catalysed by adenylylsulfate kinase: Aave_4709.
3. 3'-Phosphoadenylyl sulfate => Sulfite. Thioredoxin + 3'-Phosphoadenylyl sulfate <=> Thioredoxin disulfide + Sulfite + Adenosine 3',5'-bisphosphate (R02021, EC 1.8.4.8). Catalysed by phosphoadenosine phosphosulfate reductase: Aave_0311.
4. Sulfite <=> Hydrogen sulfide. Hydrogen sulfide + 3 NADP+ + 3 H2O <=> Sulfite + 3 NADPH + 3 H+ (R00858, EC 1.8.1.2). Catalysed by sulfite reductase (NADPH) flavoprotein alpha-component: Aave_4788; sulfite reductase (NADPH) hemoprotein beta-component: Aave_3053.

## Cysteine biosynthesis, serine => cysteine (module M00021, complete in this genome)
1. L-Serine => O-Acetyl-L-serine. L-Serine + Acetyl-CoA <=> O-Acetyl-L-serine + CoA (R00586, EC 2.3.1.30). Catalysed by serine O-acetyltransferase: Aave_2076.
2. O-Acetyl-L-serine + Hydrogen sulfide => L-Cysteine. O-Acetyl-L-serine + Hydrogen sulfide <=> L-Cysteine + Acetate (R00897, EC 2.5.1.47). Catalysed by cysteine synthase: Aave_4297.

## Dimethylsulfoniopropionate (DMSP) degradation, demethylation pathway, DMSP => methanethiol (module M00990, partly present)
1. S,S-Dimethyl-beta-propiothetin => 3-(Methylthio)propanoate. Reaction R10333. No gene is listed for this step.
2. 3-(Methylthio)propanoate => 3-(Methylthio)propanoyl-CoA. ATP + 3-(Methylthio)propanoate + CoA <=> AMP + Diphosphate + 3-(Methylthio)propanoyl-CoA (R10820, EC 6.2.1.44). Catalysed by 3-(methylthio)propionyl---CoA ligase: Aave_2946.
3. 3-(Methylthio)propanoyl-CoA => 3-(Methylthio)acryloyl-CoA. 3-(Methylthio)propanoyl-CoA + Acceptor <=> 3-(Methylthio)acryloyl-CoA + Reduced acceptor (R11130, EC 1.3.99.41). Catalysed by 3-(methylsulfanyl)propanoyl-CoA dehydrogenase: Aave_2170, Aave_4089.
4. 3-(Methylthio)acryloyl-CoA => Methanethiol + Acetaldehyde. Reaction R10936. No gene is listed for this step.

## Further reactions
* O-Succinyl-L-homoserine + Hydrogen sulfide => Succinate + L-Homocysteine. O-Succinyl-L-homoserine + Hydrogen sulfide <=> L-Homocysteine + Succinate (R01288, EC 2.5.1.-). Catalysed by O-succinylhomoserine sulfhydrylase: Aave_1864.
* Thiosulfate => Sulfite. Thiosulfate + Cyanide ion <=> Sulfite + Thiocyanate (R01931, EC 2.8.1.1). Catalysed by thiosulfate/3-mercaptopyruvate sulfurtransferase: Aave_2010, Aave_3212.
* L-Homoserine => O-Succinyl-L-homoserine. Succinyl-CoA + L-Homoserine <=> CoA + O-Succinyl-L-homoserine (R01777, EC 2.3.1.46). Catalysed by homoserine O-acetyltransferase/O-succinyltransferase: Aave_4778.
* Alkanesulfonate => Sulfite. Alkanesulfonate + Reduced FMN + Oxygen <=> Aldehyde + FMN + Sulfite + H2O (R07210, EC 1.14.14.5). Catalysed by FMN reductase: Aave_0879, Aave_2781; alkanesulfonate monooxygenase: Aave_3044.
* Dimethyl sulfone => Methanesulfonic acid. Dimethyl sulfone + 2 Reduced FMN + 2 Oxygen <=> Methanesulfonic acid + Formaldehyde + 2 FMN + 2 H2O (R10203, EC 1.14.14.35). Catalysed by dimethylsulfone monooxygenase: Aave_0878.
* Methanesulfonic acid => Sulfite. Methanesulfonic acid + Reduced FMN + Oxygen <=> FMN + Sulfite + H2O + Formaldehyde (R10206, EC 1.14.14.34, 1.14.14.5). Catalysed by FMN reductase: Aave_0879, Aave_2781; alkanesulfonate monooxygenase: Aave_3044.

## Other genes on the map
* Aave_2545: sulfate ABC transporter, periplasmic sulfate-binding protein [K02048]
* Aave_3046: sulfate ABC transporter, periplasmic sulfate-binding protein [K23163]
* Aave_2546: sulfate ABC transporter, inner membrane subunit CysT [K02046]
* Aave_2547: sulfate ABC transporter, inner membrane subunit CysW [K02047]
* Aave_2548: sulfate ABC transporter, ATPase subunit [K02045; EC 7.3.2.3]
* Aave_0047: binding-protein-dependent transport systems inner membrane component [K15552]
* Aave_0046: ABC transporter-related protein [K10831; EC 7.6.2.7]
* Aave_2648: putative signal peptide protein [K15553]
* Aave_3045: aliphatic sulfonates family ABC transporter, periplasmic ligand-binding protein [K15553]
* Aave_3042: binding-protein-dependent transport systems inner membrane component [K15554]
* Aave_3041: ABC transporter-related protein [K15555; EC 7.6.2.14]

## Modules complete in this genome
* Cysteine biosynthesis, serine => cysteine (M00021)
* Assimilatory sulfate reduction, sulfate => H2S (M00176)
